Fatty acid synthesis in Bifidobacterium adolescentis ERR2221322
Subsystem of AGORA2 Bifidobacterium adolescentis ERR2221322, a genome-scale metabolic model of Bifidobacterium adolescentis ERR2221322, version 2.01. It holds 91 reactions and 4 genes.

- 3-methylbutanoyl-ACP,isovaleryl-ACP + H+ + Malonyl-[acyl-carrier protein] → 5-methyl-3-oxo-hexanoyl-ACP + acyl carrier protein + CO2 in the cytosol. 3-methylbutanoyl-ACPmalonyl-[acyl-carrier-protein] C-acyltransferase (decarboxylating) (EC 2.3.1.41), no gene assigned.
- 5-methyl-3-oxo-hexanoyl-ACP + H+ + NADPH ⇌ 5-methyl-3-hydroxy-hexanoyl-ACP + NADP+ in the cytosol. 5-methyl-3-oxo-hexanoyl-ACPNADP+ oxidoreductase (EC 1.1.1.100), no gene assigned.
- 5-methyl-3-hydroxy-hexanoyl-ACP → 5-methyl-trans-hex-2-enoyl-ACP + H2O in the cytosol. 5-methyl-3-hydroxy-hexanoyl-ACP hydro-lyase (EC 4.2.1.59), no gene assigned.
- 5-methyl-trans-hex-2-enoyl-ACP + H+ + NADPH → 5-methyl-hexanoyl-ACP + NADP+ in the cytosol. 5mthex2eACP[c][e]:nad[c]P+ oxidoreductase (A-specific) (EC 1.3.1.10), no gene assigned.
- 5-methyl-hexanoyl-ACP + H+ + Malonyl-[acyl-carrier protein] → 7-methyl-3-oxo-octanoyl-ACP + acyl carrier protein + CO2 in the cytosol. 5-methyl-hexanoyl-ACPmalonyl-[acyl-carrier-protein] C-acyltransferase (decarboxylating) (EC 2.3.1.41), no gene assigned.
- 7-methyl-3-oxo-octanoyl-ACP + H+ + NADPH ⇌ 7-methyl-3-hydroxy-octanoyl-ACP + NADP+ in the cytosol. 7-methyl-3-oxo-octanoyl-ACPNADP+ oxidoreductase (EC 1.1.1.100), no gene assigned.
- 7-methyl-3-hydroxy-octanoyl-ACP → 7-methyl-trans-oct-2-enoyl-ACP + H2O in the cytosol. 7-methyl-3-hydroxy-octanoyl-ACP hydro-lyase (EC 4.2.1.59), no gene assigned.
- 7-methyl-trans-oct-2-enoyl-ACP + H+ + NADPH → 7-methyl-octanoyl-ACP + NADP+ in the cytosol. 7mtoct2eACP[c][e]:nad[c]P+ oxidoreductase (A-specific) (EC 1.3.1.10), no gene assigned.
- 7-methyl-octanoyl-ACP + H+ + Malonyl-[acyl-carrier protein] → 9-methyl-3-oxo-decanoyl-ACP + acyl carrier protein + CO2 in the cytosol. 7-methyl-octanoyl-ACPmalonyl-[acyl-carrier-protein] C-acyltransferase (decarboxylating) (EC 2.3.1.41), no gene assigned.
- 9-methyl-3-oxo-decanoyl-ACP + H+ + NADPH ⇌ 9-methyl-3-hydroxy-decanoyl-ACP + NADP+ in the cytosol. 9-methyl-3-oxo-decanoyl-ACPNADP+ oxidoreductase (EC 1.1.1.100), no gene assigned.
- 9-methyl-3-hydroxy-decanoyl-ACP → 9-methyl-trans-dec-2-enoyl-ACP + H2O in the cytosol. 9-methyl-3-hydroxy-decanoyl-ACP hydro-lyase (EC 4.2.1.59), no gene assigned.
- 9-methyl-trans-dec-2-enoyl-ACP + H+ + NADH → 9-methyl-decanoyl-ACP + NAD+ in the cytosol. 9-methyl-trans-dec-2-enoyl-ACPNAD+ oxidoreductase (A-specific) (EC 1.3.1.9), no gene assigned.
- 9-methyl-decanoyl-ACP + H+ + Malonyl-[acyl-carrier protein] → 11-methyl-3-oxo-dodecanoyl-ACP + acyl carrier protein + CO2 in the cytosol. 9-methyl-decanoyl-ACPmalonyl-[acyl-carrier-protein] C-acyltransferase (decarboxylating) (EC 2.3.1.41), no gene assigned.
- 11-methyl-3-oxo-dodecanoyl-ACP + H+ + NADPH ⇌ 11-methyl-3-hydroxy-dodecanoyl-ACP + NADP+ in the cytosol. 11-methyl-3-oxo-dodecanoyl-ACPNADP+ oxidoreductase (EC 1.1.1.100), no gene assigned.
- 11-methyl-3-hydroxy-dodecanoyl-ACP → 11-methyl-trans-dodec-2-enoyl-ACP + H2O in the cytosol. 11-methyl-3-hydroxy-dodecanoyl-ACP hydro-lyase (EC 4.2.1.59), no gene assigned.
- 11-methyl-trans-dodec-2-enoyl-ACP + H+ + NADH → 11-methyl-dodecanoyl-ACP + NAD+ in the cytosol. 11-methyl-trans-dodec-2-enoyl-ACPNAD+ oxidoreductase (A-specific) (EC 1.3.1.9), no gene assigned.
- 11-methyl-dodecanoyl-ACP + H+ + Malonyl-[acyl-carrier protein] → 13-methyl-3-oxo-tetra-decanoyl-ACP + acyl carrier protein + CO2 in the cytosol. 11-methyl-dodecanoyl-ACPmalonyl-[acyl-carrier-protein] C-acyltransferase (decarboxylating) (EC 2.3.1.41), no gene assigned.
- 13-methyl-3-oxo-tetra-decanoyl-ACP + H+ + NADPH ⇌ 13-methyl-3-hydroxy-tetra-decanoyl-ACP + NADP+ in the cytosol. 13-methyl-3-oxo-tetra-decanoyl-ACPNADP+ oxidoreductase (EC 1.1.1.100), no gene assigned.
- 13-methyl-3-hydroxy-tetra-decanoyl-ACP → 13-methyl-trans-tetra-dec-2-enoyl-ACP + H2O in the cytosol. 13-methyl-3-hydroxy-tetra-decanoyl-ACP hydro-lyase (EC 4.2.1.59), no gene assigned.
- 13-methyl-trans-tetra-dec-2-enoyl-ACP + H+ + NADH → 13-methyl-tetra-decanoyl-ACP + NAD+ in the cytosol. 13-methyl-trans-tetra-dec-2-enoyl-ACPNAD+ oxidoreductase (A-specific) (EC 1.3.1.9), no gene assigned.
- 13-methyl-tetra-decanoyl-ACP + H+ + Malonyl-[acyl-carrier protein] → 15-methyl-3-oxo-hexa-decanoyl-ACP + acyl carrier protein + CO2 in the cytosol. 13-methyl-tetra-decanoyl-ACPmalonyl-[acyl-carrier-protein] C-acyltransferase (decarboxylating) (EC 2.3.1.41), no gene assigned.
- 15-methyl-3-oxo-hexa-decanoyl-ACP + H+ + NADPH ⇌ 15-methyl-3-hydroxy-hexa-decanoyl-ACP + NADP+ in the cytosol. 15-methyl-3-oxo-hexa-decanoyl-ACPNADP+ oxidoreductase (EC 1.1.1.100), no gene assigned.
- 15-methyl-3-hydroxy-hexa-decanoyl-ACP → 15-methyl-trans-hexa-dec-2-enoyl-ACP + H2O in the cytosol. 15-methyl-3-hydroxy-hexa-decanoyl-ACP hydro-lyase (EC 4.2.1.59), no gene assigned.
- 15-methyl-trans-hexa-dec-2-enoyl-ACP + H+ + NADPH → 15-methyl-hexa-decanoyl-ACP + NADP+ in the cytosol. 15mtpalm2eACP[c][e]:nad[c]P+ oxidoreductase (A-specific) (EC 1.3.1.10), no gene assigned.
- 2-methylbutanoyl-ACP,2-methylbutyryl-ACP + H+ + Malonyl-[acyl-carrier protein] → 4-methyl-3-oxo-hexanoyl-ACP + acyl carrier protein + CO2 in the cytosol. 4-methyl-3-oxo-hexanoyl-ACPmalonyl-[acyl-carrier-protein] C-acyltransferase (decarboxylating) (EC 2.3.1.41), no gene assigned.
- 4-methyl-3-oxo-hexanoyl-ACP + H+ + NADPH ⇌ 4-methyl-3-hydroxy-hexanoyl-ACP + NADP+ in the cytosol. 4-methyl-3-oxo-hexanoyl-ACPNADP+ oxidoreductase (EC 1.1.1.100), no gene assigned.
- 4-methyl-3-hydroxy-hexanoyl-ACP → 4-methyl-trans-hex-2-enoyl-ACP + H2O in the cytosol. 4-methyl-3-hydroxy-hexanoyl-ACP hydro-lyase (EC 4.2.1.59), no gene assigned.
- 4-methyl-trans-hex-2-enoyl-ACP + H+ + NADPH → 4-methyl-hexanoyl-ACP + NADP+ in the cytosol. 4mthex2eACP[c][e]:nad[c]P+ oxidoreductase (A-specific) (EC 1.3.1.10), no gene assigned.
- 4-methyl-hexanoyl-ACP + H+ + Malonyl-[acyl-carrier protein] → 6-methyl-3-oxo-octanoyl-ACP + acyl carrier protein + CO2 in the cytosol. 4-methyl-hexanoyl-ACPmalonyl-[acyl-carrier-protein] C-acyltransferase (decarboxylating) (EC 2.3.1.41), no gene assigned.
- 6-methyl-3-oxo-octanoyl-ACP + H+ + NADPH ⇌ 6-methyl-3-hydroxy-octanoyl-ACP + NADP+ in the cytosol. 6-methyl-3-oxo-octanoyl-ACPNADP+ oxidoreductase (EC 1.1.1.100), no gene assigned.
- 6-methyl-3-hydroxy-octanoyl-ACP → 6-methyl-trans-oct-2-enoyl-ACP + H2O in the cytosol. 6-methyl-3-hydroxy-octanoyl-ACP hydro-lyase (EC 4.2.1.59), no gene assigned.
- 6-methyl-trans-oct-2-enoyl-ACP + H+ + NADH → 6-methyl-octanoyl-ACP + NAD+ in the cytosol. 6-methyl-trans-oct-2-enoyl-ACPNAD+ oxidoreductase (A-specific) (EC 1.3.1.9), no gene assigned.
- 6-methyl-octanoyl-ACP + H+ + Malonyl-[acyl-carrier protein] → 8-methyl-3-oxo-decanoyl-ACP + acyl carrier protein + CO2 in the cytosol. 6-methyl-octanoyl-ACPmalonyl-[acyl-carrier-protein] C-acyltransferase (decarboxylating) (EC 2.3.1.41), no gene assigned.
- 8-methyl-3-oxo-decanoyl-ACP + H+ + NADPH ⇌ 8-methyl-3-hydroxy-decanoyl-ACP + NADP+ in the cytosol. 8-methyl-3-oxo-decanoyl-ACPNADP+ oxidoreductase (EC 1.1.1.100), no gene assigned.
- 8-methyl-3-hydroxy-decanoyl-ACP → 8-methyl-trans-dec-2-enoyl-ACP + H2O in the cytosol. 8-methyl-3-hydroxy-decanoyl-ACP hydro-lyase (EC 4.2.1.59), no gene assigned.
- 8-methyl-trans-dec-2-enoyl-ACP + H+ + NADH → 8-methyl-decanoyl-ACP + NAD+ in the cytosol. 8-methyl-trans-dec-2-enoyl-ACPNAD+ oxidoreductase (A-specific) (EC 1.3.1.9), no gene assigned.
- 8-methyl-decanoyl-ACP + H+ + Malonyl-[acyl-carrier protein] → 10-methyl-3-oxo-dodecanoyl-ACP + acyl carrier protein + CO2 in the cytosol. 8-methyl-decanoyl-ACPmalonyl-[acyl-carrier-protein] C-acyltransferase (decarboxylating) (EC 2.3.1.41), no gene assigned.
- 10-methyl-3-oxo-dodecanoyl-ACP + H+ + NADPH ⇌ 10-methyl-3-hydroxy-dodecanoyl-ACP + NADP+ in the cytosol. 10-methyl-3-oxo-dodecanoyl-ACPNADP+ oxidoreductase (EC 1.1.1.100), no gene assigned.
- 10-methyl-3-hydroxy-dodecanoyl-ACP → 10-methyl-trans-dodec-2-enoyl-ACP + H2O in the cytosol. 10-methyl-3-hydroxy-dodecanoyl-ACP hydro-lyase (EC 4.2.1.59), no gene assigned.
- 10-methyl-trans-dodec-2-enoyl-ACP + H+ + NADPH → 10-methyl-dodecanoyl-ACP + NADP+ in the cytosol. 10mtddec2eACP[c][e]:nad[c]P+ oxidoreductase (A-specific) (EC 1.3.1.10), no gene assigned.
- 10-methyl-dodecanoyl-ACP + H+ + Malonyl-[acyl-carrier protein] → 12-methyl-3-oxo-tetra-decanoyl-ACP + acyl carrier protein + CO2 in the cytosol. 10-methyl-dodecanoyl-ACPmalonyl-[acyl-carrier-protein] C-acyltransferase (decarboxylating) (EC 2.3.1.41), no gene assigned.
- 12-methyl-3-oxo-tetra-decanoyl-ACP + H+ + NADPH ⇌ 12-methyl-3-hydroxy-tetra-decanoyl-ACP + NADP+ in the cytosol. 12-methyl-3-oxo-tetra-decanoyl-ACPNADP+ oxidoreductase (EC 1.1.1.100), no gene assigned.
- 12-methyl-3-hydroxy-tetra-decanoyl-ACP → 12-methyl-trans-tetra-dec-2-enoyl-ACP + H2O in the cytosol. 12-methyl-3-hydroxy-tetra-decanoyl-ACP hydro-lyase (EC 4.2.1.59), no gene assigned.
- 12-methyl-trans-tetra-dec-2-enoyl-ACP + H+ + NADH → 12-methyl-tetra-decanoyl-ACP + NAD+ in the cytosol. 12-methyl-trans-tetra-dec-2-enoyl-ACPNAD+ oxidoreductase (A-specific) (EC 1.3.1.9), no gene assigned.
- 12-methyl-tetra-decanoyl-ACP + H+ + Malonyl-[acyl-carrier protein] → 14-methyl-3-oxo-hexa-decanoyl-ACP + acyl carrier protein + CO2 in the cytosol. 12-methyl-tetra-decanoyl-ACPmalonyl-[acyl-carrier-protein] C-acyltransferase (decarboxylating) (EC 2.3.1.41), no gene assigned.
- 14-methyl-3-oxo-hexa-decanoyl-ACP + H+ + NADPH ⇌ 14-methyl-3-hydroxy-hexa-decanoyl-ACP + NADP+ in the cytosol. 14-methyl-3-oxo-hexa-decanoyl-ACPNADP+ oxidoreductase (EC 1.1.1.100), no gene assigned.
- 14-methyl-3-hydroxy-hexa-decanoyl-ACP → 14-methyl-trans-hexa-dec-2-enoyl-ACP + H2O in the cytosol. 14-methyl-3-hydroxy-hexa-decanoyl-ACP hydro-lyase (EC 4.2.1.59), no gene assigned.
- 14-methyl-trans-hexa-dec-2-enoyl-ACP + H+ + NADPH → 14-methyl-hexa-decanoyl-ACP + NADP+ in the cytosol. 14mtpalm2eACP[c][e]:nad[c]P+ oxidoreductase (A-specific) (EC 1.3.1.10), no gene assigned.
- ATP + CoA + tetradecanoate (n-C14:0) → AMP + Diphosphate + Tetradecanoyl-CoA (n-C14:0CoA) in the cytosol. Fatty-Acid- Coenzyme A Ligase (Tetradecanoate) (EC 6.2.1.3), encoded by ERR2221322.contigs.RAST.CDS.983 or ERR2221322.contigs.RAST.CDS.1035 or ERR2221322.contigs.RAST.CDS.978 or ERR2221322.contigs.RAST.CDS.233.
- ATP + CoA + Hexadecanoate (n-C16:0) → AMP + Palmitoyl-CoA (n-C16:0CoA) + Diphosphate in the cytosol. C160 Fatty Acid Activation (EC 6.2.1.3), encoded by ERR2221322.contigs.RAST.CDS.978 or ERR2221322.contigs.RAST.CDS.233 or ERR2221322.contigs.RAST.CDS.983 or ERR2221322.contigs.RAST.CDS.1035.
- ATP + CoA + Hexadecenoate (n-C16:1) ⇌ AMP + Hexadecenoyl-CoA (n-C16:1CoA) + Diphosphate in the cytosol. Fatty-Acid- Coenzyme A Ligase (Hexadecenoate), encoded by ERR2221322.contigs.RAST.CDS.233 or ERR2221322.contigs.RAST.CDS.978 or ERR2221322.contigs.RAST.CDS.983 or ERR2221322.contigs.RAST.CDS.1035.
- ATP + CoA + octadecanoate (n-C18:0) → AMP + Diphosphate + Stearoyl-CoA (n-C18:0CoA) in the cytosol. C180 Fatty Acid Activation (EC 6.2.1.3), encoded by ERR2221322.contigs.RAST.CDS.978 or ERR2221322.contigs.RAST.CDS.233 or ERR2221322.contigs.RAST.CDS.1035 or ERR2221322.contigs.RAST.CDS.983.
- ATP + CoA + octadecenoate (n-C18:1) → AMP + Octadecenoyl-CoA (n-C18:1CoA) + Diphosphate in the cytosol. C181 Fatty Acid Activation (EC 6.2.1.3), encoded by ERR2221322.contigs.RAST.CDS.978 or ERR2221322.contigs.RAST.CDS.233 or ERR2221322.contigs.RAST.CDS.1035 or ERR2221322.contigs.RAST.CDS.983.
- ATP + CoA + Fatty acid (Anteiso-C15:0) ⇌ fa4coa,Anteiso-C15:0 CoA Anteisopentadecanoyl-CoA + AMP + Diphosphate in the cytosol. fatty-acid--CoA ligase (ANTEISO15) (EC 6.2.1.3), encoded by ERR2221322.contigs.RAST.CDS.983 or ERR2221322.contigs.RAST.CDS.1035 or ERR2221322.contigs.RAST.CDS.978 or ERR2221322.contigs.RAST.CDS.233.
- ATP + CoA + Fatty acid (Anteiso-C17:0) ⇌ fa12coa,Anteiso-C17:0 CoA Anteisoheptadecanoyl-CoA + AMP + Diphosphate in the cytosol. fatty-acid--CoA ligase (ANTEISO17) (EC 6.2.1.3), encoded by ERR2221322.contigs.RAST.CDS.233 or ERR2221322.contigs.RAST.CDS.978 or ERR2221322.contigs.RAST.CDS.1035 or ERR2221322.contigs.RAST.CDS.983.
- ATP + CoA + Fatty acid (Iso-C14:0) ⇌ AMP + fa1coa,Iso-C14:0 CoA Isotetradecanoyl-CoA + Diphosphate in the cytosol. fatty-acid--CoA ligase (ISO14) (EC 6.2.1.3), encoded by ERR2221322.contigs.RAST.CDS.978 or ERR2221322.contigs.RAST.CDS.233 or ERR2221322.contigs.RAST.CDS.1035 or ERR2221322.contigs.RAST.CDS.983.
- ATP + CoA + Fatty acid (Iso-C15:0) ⇌ AMP + fa3coa,Iso-C15:0 CoA Isopentadecanoyl-CoA + Diphosphate in the cytosol. fatty-acid--CoA ligase (ISO15) (EC 6.2.1.3), encoded by ERR2221322.contigs.RAST.CDS.233 or ERR2221322.contigs.RAST.CDS.978 or ERR2221322.contigs.RAST.CDS.983 or ERR2221322.contigs.RAST.CDS.1035.
- ATP + CoA + Fatty acid (iso-C16:0) ⇌ AMP + fa6coa,Iso-C16:0 CoA Isohexadecanoyl-CoA + Diphosphate in the cytosol. fatty-acid--CoA ligase (ISO16) (EC 6.2.1.3), encoded by ERR2221322.contigs.RAST.CDS.983 or ERR2221322.contigs.RAST.CDS.1035 or ERR2221322.contigs.RAST.CDS.978 or ERR2221322.contigs.RAST.CDS.233.
- ATP + CoA + Fatty acid (Iso-C17:0) ⇌ AMP + fa11coa, Iso-C17:0 CoA Isoheptadecanoyl-CoA + Diphosphate in the cytosol. fatty-acid--CoA ligase (ISO17) (EC 6.2.1.3), encoded by ERR2221322.contigs.RAST.CDS.978 or ERR2221322.contigs.RAST.CDS.233 or ERR2221322.contigs.RAST.CDS.1035 or ERR2221322.contigs.RAST.CDS.983.
- Acetyl-ACP + H+ + Malonyl-[acyl-carrier protein] → acyl carrier protein + Acetoacetyl-ACP + CO2 in the cytosol. beta-ketoacyl-ACP synthase (EC 2.3.1.41), no gene assigned.
- Acetoacetyl-ACP + H+ + NADPH ⇌ (3R)-3-Hydroxyacyl-[acyl-carrier protein] + NADP+ in the cytosol. 3-oxoacyl-[acyl-carrier-protein] reductase (n-C4:0) (EC 1.1.1.100), no gene assigned.
- (3R)-3-Hydroxyacyl-[acyl-carrier protein] → But-2-enoyl-[acyl-carrier protein] + H2O in the cytosol. 3-hydroxyacyl-[acyl-carrier-protein] dehydratase (n-C4:0) (EC 4.2.1.59), no gene assigned.
- But-2-enoyl-[acyl-carrier protein] + H+ + NADH → Butyryl-ACP (n-C4:0ACP) + NAD+ in the cytosol. enoyl-[acyl-carrier-protein] reductase (NADH) (n-C4:0) (EC 1.3.1.9), no gene assigned.
- Butyryl-ACP (n-C4:0ACP) + H+ + Malonyl-[acyl-carrier protein] → 3-Oxohexanoyl-[acyl-carrier protein] + acyl carrier protein + CO2 in the cytosol. 3-oxoacyl-[acyl-carrier-protein] synthase (n-C6:0) (EC 2.3.1.41), no gene assigned.
- 3-Oxohexanoyl-[acyl-carrier protein] + H+ + NADPH ⇌ (R)-3-Hydroxyhexanoyl-[acyl-carrier protein] + NADP+ in the cytosol. 3-oxoacyl-[acyl-carrier-protein] reductase (n-C6:0) (EC 1.1.1.100), no gene assigned.
- (R)-3-Hydroxyhexanoyl-[acyl-carrier protein] → H2O + trans-Hex-2-enoyl-[acyl-carrier protein] in the cytosol. 3-hydroxyacyl-[acyl-carrier-protein] dehydratase (n-C6:0) (EC 4.2.1.59), no gene assigned.
- H+ + NADH + trans-Hex-2-enoyl-[acyl-carrier protein] → Hexanoyl-ACP (n-C6:0ACP) + NAD+ in the cytosol. enoyl-[acyl-carrier-protein] reductase (NADH) (n-C6:0) (EC 1.3.1.9), no gene assigned.
- H+ + Hexanoyl-ACP (n-C6:0ACP) + Malonyl-[acyl-carrier protein] → 3-Oxooctanoyl-[acyl-carrier protein] + acyl carrier protein + CO2 in the cytosol. 3-oxoacyl-[acyl-carrier-protein] synthase (n-C8:0) (EC 2.3.1.41), no gene assigned.
- 3-Oxooctanoyl-[acyl-carrier protein] + H+ + NADPH ⇌ (R)-3-Hydroxyoctanoyl-[acyl-carrier protein] + NADP+ in the cytosol. 3-oxoacyl-[acyl-carrier-protein] reductase (n-C8:0) (EC 1.1.1.100), no gene assigned.
- (R)-3-Hydroxyoctanoyl-[acyl-carrier protein] → H2O + trans-Oct-2-enoyl-[acyl-carrier protein] in the cytosol. 3-hydroxyacyl-[acyl-carrier-protein] dehydratase (n-C8:0) (EC 4.2.1.59), no gene assigned.
- H+ + NADH + trans-Oct-2-enoyl-[acyl-carrier protein] → NAD+ + Octanoyl-ACP (n-C8:0ACP) in the cytosol. enoyl-[acyl-carrier-protein] reductase (NADH) (n-C8:0) (EC 1.3.1.9), no gene assigned.
- H+ + Malonyl-[acyl-carrier protein] + Octanoyl-ACP (n-C8:0ACP) → 3-Oxodecanoyl-[acyl-carrier protein] + acyl carrier protein + CO2 in the cytosol. 3-oxoacyl-[acyl-carrier-protein] synthase (n-C10:0) (EC 2.3.1.41), no gene assigned.
- 3-Oxodecanoyl-[acyl-carrier protein] + H+ + NADPH ⇌ (R)-3-Hydroxydecanoyl-[acyl-carrier protein] + NADP+ in the cytosol. 3-oxoacyl-[acyl-carrier-protein] reductase (n-C10:0) (EC 1.1.1.100), no gene assigned.
- (R)-3-Hydroxydecanoyl-[acyl-carrier protein] → H2O + trans-Dec-2-enoyl-[acyl-carrier protein] in the cytosol. 3-hydroxyacyl-[acyl-carrier-protein] dehydratase (n-C10:0) (EC 4.2.1.59), no gene assigned.
- H+ + NADH + trans-Dec-2-enoyl-[acyl-carrier protein] → Decanoyl-ACP (n-C10:0ACP) + NAD+ in the cytosol. enoyl-[acyl-carrier-protein] reductase (NADH) (n-C10:0) (EC 1.3.1.9), no gene assigned.
- Decanoyl-ACP (n-C10:0ACP) + H+ + Malonyl-[acyl-carrier protein] → 3-Oxododecanoyl-[acyl-carrier protein] + acyl carrier protein + CO2 in the cytosol. 3-oxoacyl-[acyl-carrier-protein] synthase (n-C12:0) (EC 2.3.1.41), no gene assigned.
- 3-Oxododecanoyl-[acyl-carrier protein] + H+ + NADPH ⇌ (R)-3-Hydroxydodecanoyl-[acyl-carrier protein] + NADP+ in the cytosol. 3-oxoacyl-[acyl-carrier-protein] reductase (n-C12:0) (EC 1.1.1.100), no gene assigned.
- (R)-3-Hydroxydodecanoyl-[acyl-carrier protein] → H2O + trans-Dodec-2-enoyl-[acyl-carrier protein] in the cytosol. 3-hydroxyacyl-[acyl-carrier-protein] dehydratase (n-C12:0) (EC 4.2.1.59), no gene assigned.
- H+ + NADH + trans-Dodec-2-enoyl-[acyl-carrier protein] → Dodecanoyl-ACP (n-C12:0ACP) + NAD+ in the cytosol. enoyl-[acyl-carrier-protein] reductase (NADH) (n-C12:0) (EC 1.3.1.9), no gene assigned.
- Dodecanoyl-ACP (n-C12:0ACP) + H+ + Malonyl-[acyl-carrier protein] → 3-Oxotetradecanoyl-[acyl-carrier protein] + acyl carrier protein + CO2 in the cytosol. 3-oxoacyl-[acyl-carrier-protein] synthase (n-C14:0) (EC 2.3.1.41), no gene assigned.
- 3-Oxotetradecanoyl-[acyl-carrier protein] + H+ + NADPH ⇌ (R)-3-Hydroxytetradecanoyl-[acyl-carrier protein] + NADP+ in the cytosol. 3-oxoacyl-[acyl-carrier-protein] reductase (n-C14:0) (EC 1.1.1.100), no gene assigned.
- (R)-3-Hydroxytetradecanoyl-[acyl-carrier protein] → H2O + trans-Tetradec-2-enoyl-[acyl-carrier protein] in the cytosol. 3-hydroxyacyl-[acyl-carrier-protein] dehydratase (n-C14:0) (EC 4.2.1.59), no gene assigned.
- H+ + NADH + trans-Tetradec-2-enoyl-[acyl-carrier protein] → Myristoyl-ACP (n-C14:0ACP) + NAD+ in the cytosol. enoyl-[acyl-carrier-protein] reductase (NADH) (n-C14:0) (EC 1.3.1.9), no gene assigned.
- H+ + Malonyl-[acyl-carrier protein] + Myristoyl-ACP (n-C14:0ACP) → 3-Oxohexadecanoyl-[acyl-carrier protein] + acyl carrier protein + CO2 in the cytosol. 3-oxoacyl-[acyl-carrier-protein] synthase (n-C16:0) (EC 2.3.1.41), no gene assigned.
- 3-Oxohexadecanoyl-[acyl-carrier protein] + H+ + NADPH ⇌ R-3-hydroxypalmitoyl-[acyl-carrier protein] + NADP+ in the cytosol. 3-oxoacyl-[acyl-carrier-protein] reductase (n-C16:0) (EC 1.1.1.100), no gene assigned.
- R-3-hydroxypalmitoyl-[acyl-carrier protein] → H2O + trans-Hexadec-2-enoyl-[acyl-carrier protein] in the cytosol. 3-hydroxyacyl-[acyl-carrier-protein] dehydratase (n-C16:0) (EC 4.2.1.59), no gene assigned.
- H+ + NADH + trans-Hexadec-2-enoyl-[acyl-carrier protein] → NAD+ + Palmitoyl-ACP (n-C16:0ACP) in the cytosol. enoyl-[acyl-carrier-protein] reductase (NADH) (n-C16:0) (EC 1.3.1.9), no gene assigned.
- H+ + Malonyl-[acyl-carrier protein] + Palmitoyl-ACP (n-C16:0ACP) → 3-Oxooctadecanoyl-[acyl-carrier protein] + acyl carrier protein + CO2 in the cytosol. 3-oxoacyl-[acyl-carrier-protein] synthase (n-C18:0) (EC 2.3.1.41), no gene assigned.
- 3-Oxooctadecanoyl-[acyl-carrier protein] + H+ + NADPH ⇌ (R)-3-Hydroxyoctadecanoyl-[acyl-carrier protein] + NADP+ in the cytosol. 3-oxoacyl-[acyl-carrier-protein] reductase (n-C18:0) (EC 1.1.1.100), no gene assigned.
- (R)-3-Hydroxyoctadecanoyl-[acyl-carrier protein] → H2O + trans-octadec-2-enoyl-[acyl-carrier protein] in the cytosol. 3-hydroxyacyl-[acyl-carrier-protein] dehydratase (n-C18:0) (EC 4.2.1.59), no gene assigned.
- H+ + NADH + trans-octadec-2-enoyl-[acyl-carrier protein] → NAD+ + Octadecanoyl-ACP (n-C18:0ACP) in the cytosol. enoyl-[acyl-carrier-protein] reductase (NADH) (n-C18:0) (EC 1.3.1.9), no gene assigned.

Genes: ERR2221322.contigs.RAST.CDS.983, ERR2221322.contigs.RAST.CDS.1035, ERR2221322.contigs.RAST.CDS.978, ERR2221322.contigs.RAST.CDS.233